Organism: Crossiella cryophila. Proteins placed by automatic annotation (unreviewed entries).

Member: glycine hydroxymethyltransferase (EC 2.1.2.1). Genes: glyA (HNR67_002185, A0A7W7C7U8), glyA (HNR67_008080, A0A7W7CJ78)
  (6R)-5,10-methylene-5,6,7,8-tetrahydrofolate + glycine + H2O = (6S)-5,6,7,8-tetrahydrofolate + L-serine [RHEA:15481]
Member: methylenetetrahydrofolate reductase (NADH) (EC 1.5.1.54); methylenetetrahydrofolate reductase [NAD(P)H] (EC 1.5.1.20). Genes: HNR67_002830 (A0A7W7C941)
  (6S)-5-methyl-5,6,7,8-tetrahydrofolate + NAD(+) = (6R)-5,10-methylene-5,6,7,8-tetrahydrofolate + NADH + H(+) [RHEA:19821]
Member: methylenetetrahydrofolate dehydrogenase (NADP(+)) (EC 1.5.1.5); methenyltetrahydrofolate cyclohydrolase (EC 3.5.4.9). Genes: folD (HNR67_000319, A0A7W7C445)
  (6R)-5,10-methylene-5,6,7,8-tetrahydrofolate + NADP(+) = (6R)-5,10-methenyltetrahydrofolate + NADPH [RHEA:22812]
  (6R)-5,10-methenyltetrahydrofolate + H2O = (6R)-10-formyltetrahydrofolate + H(+) [RHEA:23700]

Pathway: tetrahydrofolate interconversion (one-carbon metabolism) in Crossiella cryophila.
